shisonin biosynthesis

Organism: Setaria italica
Source: SetariaCyc table of 20230103 (computationally predicted pathway/genome database)

Identifier: PWY-5284
Pathway class: Anthocyanin Biosynthesis
Expected taxonomic range: Magnoliopsida
Expected taxonomic range: Magnoliopsida
References: PMID 10066805, 11130659, 11809447, 12590125, 10845463, 12578391

Summary (from the reference record of this pathway):
General background: Acetylated anthocyanins have been identified in a wide variety of flowering plants contributing to the coloration of flowers [PMID 10066805] [PMID 10845463], UV protection and defense [PMID 11130659]. It has been found that anthocyanins exposed to UV irradiation are quite stable in neutral aqueous solutions supporting their biological role in blooming tissues under solar radiation. However, a change in pH or a decreasing number of molecular associations (e.g. acylation) causes the isomerization of the usually predominant E-isomers into their Z-configured counterparts which may affect their further conversion in the pathway. The color-stabilizing effect of acetylated anthocyanins has been investigated with regard to their possible usage as food colorants. Moreover, in dye-sensitized solar cells shisonin has been used as a coating pigment that contributes to light energy harvesting. Shisonin (this pathway), a mono-malonylated anthocyanin, has been found in high amounts in Labiatae. Together with the bi-malonylated anthocyanin salvianin (salvianin biosynthesis) shisonin constitutes a major flower pigment in that genus [PMID 11809447]. Both anthocyanins occur predominantly in different species, i.e. shisonin in Perilla [PMID 12590125] and salvianin in Salvia and share key enzymatic steps of their respective biosyntheses comprising glucosylation and aromatic and aliphatic acylation. About the pathway: Cyanidin 3-O-β-D-glucoside represents the starting compound that is 5-O-glucosylated [PMID 10066805] to yield cyanidin-3,5-diglucoside. The formation of shisonin, the precursor for the aliphatic acylation with malonyl-CoA to form malonylshisonin is carried out via 3-aromatic acylation with p-coumaric acid [PMID 10845463]. The exact biosynthetic route towards shisonin is still a matter of debate and the succession of 5-O-glucosylation and 3-O-acylation remains to be demonstrated. However, it has been experimentally verified that the involved enzymes, i.e. anthocyanin 5-O-glucosidase and anthocyanidin 3-aromatic acyltransferase, accept the various intermediates in both branches [PMID 10066805] Both enzymes, the 3-aromatic acyltransferase and the anthocyanin-5-O-glucoside-6'''-O-malonyltransferase [PMID 12578391] that produces malonylshisonin express high affinities towards both pelargonidin (salvianin biosynthesis) and cyanidin (shisonin biosynthesis) derived anthocyanidin intermediates forming the corresponding aromatic and aliphatic acylated compounds. Interestingly, metabolic profiling of two chemo-varietal forms of Perilla, a green and a red form, revealed that only the red form accumulates malonylshisonin. The occurrence of other primary and secondary metabolites had not been influenced indicating that specific genes encoding anthocyanin biosynthesis and regulatory proteins such as Myb and bHLH transcribtion factors account for the difference in anthocyanin production between those two anthocyanin-chemotypes of Perilla [PMID 12590125].

Reactions in order:
1. (E)-4-coumaroyl-CoA + cyanidin-3-O-β-D-glucoside => cyanidin 3-(p-coumaroyl)-glucoside + coenzyme A (EC 2.3.1.215; RXN-8204)
   enzyme: 4-coumaroyl-CoA:cyanidin-3-O-β-D-glucoside-6''-O-acyltransferase, encoded by Seita.4G033600
2. UDP-α-D-glucose + cyanidin 3-(p-coumaroyl)-glucoside => shisonin + UDP (EC 2.4.1; RXN-8205)
   no enzyme is linked to this step in the database
3. cyanidin-3-O-β-D-glucoside + UDP-α-D-glucose => cyanidin 3,5-di-O-β-D-glucoside + UDP (EC 2.4.1.298; RXN-8169)
   no enzyme is linked to this step in the database
4. (E)-4-coumaroyl-CoA + cyanidin 3,5-di-O-β-D-glucoside => shisonin + coenzyme A (EC 2.3.1; RXN-8170)
   enzyme: 4-coumaroyl-CoA:cyanidin-3,5-diglucoside-6''-O-acyltransferase, encoded by Seita.4G033600
5. shisonin + malonyl-CoA => malonylshisonin + coenzyme A (EC 2.3.1.172; RXN-8171)
   no enzyme is linked to this step in the database
   follows step 2

Genes (1): Seita.4G033600
